Organism: Caballeronia glebae. Proteins placed by automatic annotation (unreviewed entries).

Sub-pathway: GMP from XMP (L-Gln route)
Step 1 of 1: GMP synthase (glutamine-hydrolyzing) (EC 6.3.5.2). Genes: guaA (AWB82_04596, A0A158BV26)
  XMP + L-glutamine + ATP + H2O = GMP + L-glutamate + AMP + diphosphate + 2 H(+) [RHEA:11680]

Pathway: GMP biosynthesis (purine metabolism) in Caballeronia glebae.
